MapMan bin: Protein translocation > chloroplast > outer envelope TOC translocation system > preprotein receptor (Toc64-III)
Species: Hordeum vulgare
Database: MapMan bin assignment (PLAZA 5.0)
Identifier: 23.1.2.4
Parent bin: Protein translocation > chloroplast > outer envelope TOC translocation system

Genes assigned to this bin (1):
- Horvu_MOREX_4H01G042200
